Lipoprotein biosynthesis (signal peptide cleavage) in Brasilonema sennae CENA114

Class: Protein modification. Proteins placed by automatic annotation (unreviewed entries).

Other members. Genes: lspA (DP114_32185, A0A856MP79)
